Oxidative phosphorylation in Pseudoduganella namucuonensis

Class: Energy metabolism. Proteins placed by automatic annotation (unreviewed entries).

Member: cytochrome-c oxidase (EC 7.1.1.9). Genes: SAMN05216552_1001183 (A0A1I7EWB8), SAMN05216552_100368 (A0A1I7G5Q5), SAMN05216552_10497 (A0A1I7M251)
  4 Fe(II)-[cytochrome c] + O2 + 8 H(+)(in) = 4 Fe(III)-[cytochrome c] + 2 H2O + 4 H(+)(out) [RHEA:11436]
Other members. Genes: SAMN05216552_100371 (A0A1I7G5U2)
